Organism: Oryza nivara
Source: PlantRegMap
Method: promoter scan with the factor's binding motif, no further support

Genes with the motif in their promoter (1120):
ONIVA01G44240, ONIVA10G09190, ONIVA09G00240, ONIVA04G28260, ONIVA11G09030, EPlONIG00000000744, ONIVA01G14960, ONIVA06G19710, ONIVA06G26090, ONIVA12G05040, ONIVA03G30380, ONIVA04G25280, ONIVA12G12120, ONIVA04G12670, ONIVA11G08310, ONIVA04G28740, ONIVA02G18280, ONIVA04G08370, ONIVA02G23180, ONIVA06G29440, ONIVA03G36670, ONIVA08G04770, ONIVA05G07050, ONIVA06G10950, ONIVA04G25860,
ONIVA01G27890, ONIVA02G05860, ONIVA09G14630, ONIVA05G24440, ONIVA09G08010, ONIVA01G39100, ONIVA02G16510, ONIVA06G03820, ONIVA11G09930, ONIVA03G06950, ONIVA04G26990, ONIVA08G11320, ONIVA01G50310, ONIVA03G28550, ONIVA05G27300, ONIVA03G03230, ONIVA10G04200, ONIVA03G31650, ONIVA01G16180, ONIVA01G03160, ONIVA11G17890, ONIVA04G17190, ONIVA03G24620, EPlONIG00000001360, ONIVA07G17650,
ONIVA11G17950, ONIVA11G22080, ONIVA02G20270, ONIVA07G23090, ONIVA07G18010, ONIVA01G24780, ONIVA02G34470, ONIVA08G25160, ONIVA01G05800, ONIVA01G35450, ONIVA10G16400, ONIVA05G29620, ONIVA06G16980, ONIVA03G27800, ONIVA01G32530, ONIVA05G05130, ONIVA06G29070, ONIVA02G27130, ONIVA12G04200, ONIVA03G17900, ONIVA03G28750, ONIVA07G01580, ONIVA09G19420, ONIVA01G43550, ONIVA02G07340,
ONIVA03G02540, ONIVA09G11440, ONIVA12G14850, ONIVA07G06800, ONIVA07G26980, ONIVA05G17740, ONIVA01G27490, ONIVA01G08260, ONIVA06G21290, ONIVA01G38790, EPlONIG00000000746, ONIVA02G16030, ONIVA04G07730, ONIVA06G29670, ONIVA02G22140, ONIVA10G21330, ONIVA02G37480, ONIVA08G14570, ONIVA06G19790, ONIVA04G17620, ONIVA02G25880, ONIVA04G12080, ONIVA01G31840, ONIVA07G02840, ONIVA03G31570,
ONIVA12G04920, ONIVA03G06050, ONIVA09G17240, ONIVA08G12270, ONIVA08G09930, ONIVA11G06320, ONIVA12G13310, ONIVA01G33010, ONIVA10G05920, ONIVA07G10440, ONIVA01G23750, ONIVA06G10190, ONIVA05G23840, ONIVA03G01680, ONIVA08G04230, ONIVA12G09290, ONIVA03G15700, ONIVA11G11470, ONIVA09G11880, ONIVA06G31010, ONIVA09G10990, ONIVA09G14270, ONIVA11G22460, ONIVA05G06900, ONIVA08G17180,
ONIVA02G35240, ONIVA02G35680, ONIVA02G09300, ONIVA10G20170, ONIVA06G10220, ONIVA07G11580, ONIVA06G00710, ONIVA04G10250, ONIVA04G04900, ONIVA01G42860, ONIVA04G23540, ONIVA01G34910, ONIVA04G00280, ONIVA08G09010, ONIVA12G17910, ONIVA05G12710, ONIVA01G42190, ONIVA06G05760, ONIVA11G13080, ONIVA07G17150, ONIVA04G24280, ONIVA02G38670, ONIVA08G15540, ONIVA03G25290, ONIVA02G01000,
ONIVA02G01820, ONIVA07G04070, ONIVA01G51390, ONIVA02G38930, ONIVA12G15410, ONIVA12G02810, ONIVA10G08220, ONIVA11G16930, ONIVA09G17380, ONIVA03G32870, ONIVA01G36620, ONIVA10G01940, ONIVA03G20370, ONIVA02G22010, ONIVA05G03270, ONIVA12G10220, ONIVA10G04760, ONIVA04G11390, ONIVA07G01640, ONIVA05G04830, EPlONIG00000001600, ONIVA05G29810, ONIVA02G21570, ONIVA05G05190, ONIVA01G32410,
ONIVA03G08760, ONIVA09G07680, ONIVA01G17330, ONIVA07G24380, ONIVA04G16170, ONIVA02G12780, ONIVA04G12400, ONIVA04G08500, ONIVA06G29970, ONIVA09G08720, ONIVA07G10250, ONIVA03G25220, ONIVA07G13450, ONIVA02G29350, ONIVA01G15490, ONIVA01G03290, ONIVA05G01810, ONIVA12G06600, ONIVA04G05820, EPlONIG00000001646, ONIVA09G05210, ONIVA08G22540, EPlONIG00000000111, ONIVA04G15020, ONIVA09G16550,
EPlONIG00000001374, ONIVA01G35440, ONIVA05G27330, ONIVA09G14900, ONIVA10G07150, ONIVA08G15720, ONIVA08G04750, ONIVA11G09640, ONIVA12G16280, EPlONIG00000001881, ONIVA03G02770, ONIVA11G05300, ONIVA02G29910, ONIVA11G12120, ONIVA04G11130, ONIVA12G08620, ONIVA01G45990, ONIVA08G13310, ONIVA01G44290, ONIVA06G30960, ONIVA02G25770, ONIVA09G00980, ONIVA03G07800, ONIVA09G05950, ONIVA11G15410,
ONIVA05G07980, ONIVA04G29400, ONIVA09G17550, ONIVA04G03200, ONIVA06G24430, ONIVA01G30570, ONIVA02G00930, ONIVA09G01380, EPlONIG00000000796, ONIVA02G21690, ONIVA04G10820, ONIVA08G15890, ONIVA09G16120, ONIVA06G15200, ONIVA12G15440, ONIVA01G39300, ONIVA09G05920, EPlONIG00000001186, EPlONIG00000000084, ONIVA02G02650, ONIVA06G25940, ONIVA06G12280, ONIVA12G13210, EPlONIG00000001528, ONIVA04G09840,
ONIVA03G01620, ONIVA11G06450, ONIVA06G15500, ONIVA05G11680, ONIVA03G31260, ONIVA01G43780, ONIVA01G04830, ONIVA04G28940, ONIVA09G19690, ONIVA05G00520, ONIVA05G28610, ONIVA09G04670, ONIVA03G05730, ONIVA09G02940, ONIVA12G13430, ONIVA10G06150, ONIVA04G07340, ONIVA07G20700, ONIVA03G22910, ONIVA05G06170, ONIVA09G12260, ONIVA05G29720, ONIVA08G01800, ONIVA07G05210, ONIVA01G06640,
ONIVA08G00310, ONIVA06G04410, ONIVA02G27460, ONIVA01G07840, ONIVA01G06900, ONIVA02G27590, ONIVA07G16090, ONIVA06G27150, ONIVA04G10960, ONIVA03G41470, ONIVA03G20980, ONIVA04G21710, ONIVA03G21460, ONIVA03G36310, ONIVA11G10410, ONIVA07G21880, ONIVA01G46490, ONIVA01G17350, ONIVA12G10880, ONIVA02G27980, ONIVA11G19460, ONIVA05G28000, ONIVA11G08810, ONIVA05G23970, ONIVA05G13220,
ONIVA06G24640, ONIVA10G03300, ONIVA03G33300, ONIVA03G39630, ONIVA03G32710, ONIVA06G29890, ONIVA03G41020, ONIVA01G19610, ONIVA11G03950, ONIVA01G48620, ONIVA03G16960, EPlONIG00000001603, ONIVA02G16540, ONIVA10G08670, ONIVA05G13760, ONIVA02G11170, ONIVA05G12960, ONIVA01G14870, ONIVA09G02030, ONIVA03G41100, ONIVA10G07440, ONIVA02G34840, ONIVA02G00990, ONIVA05G18040, ONIVA02G03020,
ONIVA12G15520, ONIVA05G13450, ONIVA12G12030, ONIVA06G05880, ONIVA08G00410, ONIVA01G27190, ONIVA09G08690, ONIVA10G09550, ONIVA07G21410, ONIVA11G22410, ONIVA04G07190, ONIVA04G10420, ONIVA10G01800, ONIVA03G14340, ONIVA02G29320, ONIVA07G02610, EPlONIG00000000701, ONIVA03G25300, ONIVA04G02580, ONIVA06G21710, ONIVA06G24080, ONIVA01G48250, ONIVA07G06220, ONIVA01G28780, ONIVA06G04490,
ONIVA07G11930, ONIVA08G03320, ONIVA09G00200, ONIVA04G26300, ONIVA05G00840, ONIVA06G12600, ONIVA03G41790, ONIVA07G14460, ONIVA03G05080, ONIVA03G39570, ONIVA05G22750, ONIVA10G16550, ONIVA12G15930, ONIVA06G04850, ONIVA06G26130, ONIVA05G00720, EPlONIG00000001412, ONIVA01G24630, ONIVA08G04610, ONIVA05G12880, ONIVA07G20640, ONIVA09G18620, ONIVA10G11170, ONIVA10G05320, ONIVA05G01690,
EPlONIG00000001749, ONIVA01G24990, ONIVA04G23820, ONIVA08G24520, ONIVA08G08210, EPlONIG00000001229, ONIVA07G12860, ONIVA08G02860, ONIVA01G49000, ONIVA03G07230, ONIVA05G05600, ONIVA02G01510, ONIVA08G26950, ONIVA06G09010, ONIVA05G21700, ONIVA01G07270, ONIVA11G00340, ONIVA11G11680, ONIVA04G13590, ONIVA02G31920, ONIVA04G17490, ONIVA12G00510, ONIVA01G47270, ONIVA02G04370, ONIVA10G15950,
ONIVA05G18580, ONIVA02G08100, ONIVA05G03340, ONIVA09G01500, ONIVA12G14890, ONIVA12G03470, ONIVA10G06620, ONIVA04G01080, ONIVA06G28910, ONIVA05G11130, EPlONIG00000001756, ONIVA02G40640, ONIVA01G04580, ONIVA03G13770, ONIVA06G30380, ONIVA07G26490, ONIVA07G10930, ONIVA04G14550, ONIVA03G16920, ONIVA07G13170, ONIVA05G08860, ONIVA01G50280, ONIVA04G24370, ONIVA07G20310, ONIVA07G21310,
ONIVA10G08230, ONIVA01G02250, ONIVA01G19030, ONIVA11G14250, ONIVA12G16930, ONIVA01G26360, ONIVA01G23590, ONIVA02G05100, ONIVA07G17510, ONIVA06G25510, ONIVA05G24970, ONIVA01G28040, ONIVA05G02360, EPlONIG00000000909, ONIVA07G10630, ONIVA11G15830, ONIVA02G38270, ONIVA09G18830, ONIVA10G13790, ONIVA01G21830, ONIVA03G44070, ONIVA05G03260, EPlONIG00000000496, ONIVA12G05190, ONIVA01G47730,
ONIVA06G27210, ONIVA10G21110, ONIVA04G07070, ONIVA08G05690, ONIVA06G03360, ONIVA01G08030, ONIVA01G15380, ONIVA10G00570, ONIVA01G42620, ONIVA11G19450, ONIVA11G07310, ONIVA03G42440, ONIVA01G40570, ONIVA01G19440, ONIVA07G04600, ONIVA01G19390, ONIVA02G28050, ONIVA03G30230, ONIVA04G03640, ONIVA12G16810, ONIVA05G13670, ONIVA02G10160, ONIVA07G13060, ONIVA03G15800, ONIVA09G00600,
ONIVA06G19020, ONIVA08G14480, ONIVA03G36560, ONIVA08G01380, ONIVA02G28510, ONIVA12G07680, ONIVA01G27070, ONIVA08G03690, ONIVA04G06210, ONIVA11G03910, EPlONIG00000001260, ONIVA04G27710, ONIVA11G12850, ONIVA02G10890, ONIVA11G04130, ONIVA09G06110, ONIVA01G04590, ONIVA02G13950, ONIVA01G16860, ONIVA06G09760, ONIVA07G14500, ONIVA02G33900, ONIVA05G08100, ONIVA12G06750, ONIVA02G11200,
ONIVA06G20370, ONIVA12G15130, ONIVA09G05970, ONIVA03G18890, ONIVA02G34490, ONIVA09G17480, ONIVA12G10750, ONIVA07G06930, ONIVA06G27940, ONIVA07G15020, ONIVA11G01950, ONIVA01G46500, ONIVA06G03170, ONIVA03G15180, ONIVA04G17180, ONIVA02G07540, ONIVA05G04880, ONIVA01G27580, ONIVA04G02710, EPlONIG00000000463, ONIVA02G03610, ONIVA05G20470, ONIVA01G16670, ONIVA04G12150, ONIVA12G13970,
ONIVA12G14540, EPlONIG00000000927, ONIVA05G28890, ONIVA01G15600, ONIVA09G18250, ONIVA07G11210, ONIVA12G07070, ONIVA03G35640, ONIVA03G09610, ONIVA03G02720, ONIVA09G05220, ONIVA01G05870, ONIVA04G27980, ONIVA02G40630, ONIVA06G07120, ONIVA02G09790, ONIVA01G48290, ONIVA04G01210, EPlONIG00000000457, ONIVA07G02240, ONIVA10G05990, ONIVA09G07760, ONIVA07G02620, ONIVA08G06580, ONIVA04G03430,
ONIVA08G12770, ONIVA06G18650, ONIVA03G18990, ONIVA04G29480, ONIVA02G25310, ONIVA11G02610, ONIVA01G14130, ONIVA06G09820, ONIVA11G18230, ONIVA08G21420, ONIVA03G24560, ONIVA01G30510, ONIVA10G21920, ONIVA01G17470, EPlONIG00000001373, ONIVA01G09200, ONIVA09G04880, ONIVA08G03230, ONIVA09G20710, ONIVA03G24350, ONIVA06G02100, ONIVA09G09470, ONIVA03G18310, ONIVA09G15500, ONIVA03G14350,
ONIVA06G30370, ONIVA10G11110, ONIVA01G33230, ONIVA12G12880, EPlONIG00000001769, EPlONIG00000000775, ONIVA10G07840, ONIVA10G01570, ONIVA10G19300, ONIVA06G16240, ONIVA03G07540, ONIVA05G11490, ONIVA10G06360, ONIVA11G21020, ONIVA02G12550, ONIVA04G01760, ONIVA02G14990, ONIVA09G12380, ONIVA06G28800, ONIVA04G11650, ONIVA07G16040, ONIVA05G30270, ONIVA03G04070, ONIVA03G20340, ONIVA09G16330,
ONIVA02G40410, ONIVA01G21530, ONIVA03G21570, ONIVA09G20750, ONIVA09G08000, ONIVA08G04900, ONIVA02G38860, ONIVA03G01880, ONIVA01G34020, ONIVA06G00780, ONIVA04G13450, ONIVA09G10810, ONIVA10G04440, ONIVA07G08980, ONIVA02G14610, ONIVA05G16840, ONIVA01G01960, ONIVA02G18930, ONIVA02G32410, ONIVA01G16350, ONIVA12G13820, ONIVA06G03580, ONIVA11G04930, ONIVA01G12260, ONIVA09G04690,
ONIVA06G13640, ONIVA11G11880, ONIVA10G00810, EPlONIG00000000030, ONIVA06G04970, ONIVA06G26440, ONIVA01G42710, ONIVA09G14440, ONIVA03G03260, ONIVA03G41000, ONIVA04G21610, ONIVA02G06040, ONIVA03G37860, ONIVA04G26180, ONIVA11G09660, ONIVA08G22190, ONIVA04G28990, ONIVA12G08520, ONIVA01G48950, ONIVA08G03350, ONIVA09G12300, ONIVA08G11780, ONIVA03G06030, ONIVA07G12830, ONIVA07G25010,
ONIVA01G13510, ONIVA11G12710, EPlONIG00000001119, ONIVA01G49700, ONIVA02G18360, ONIVA11G10290, ONIVA04G22410, ONIVA02G15330, ONIVA05G17620, ONIVA05G05900, ONIVA04G15470, ONIVA02G30310, ONIVA03G06160, ONIVA07G08580, ONIVA02G06020, ONIVA11G03640, ONIVA08G13700, ONIVA02G21560, ONIVA08G12980, ONIVA01G01490, ONIVA12G11830, ONIVA02G39670, ONIVA05G04920, ONIVA11G09320, ONIVA07G20570,
ONIVA11G04290, ONIVA02G03200, ONIVA08G09740, ONIVA09G10750, ONIVA06G22480, ONIVA01G22840, ONIVA08G15990, ONIVA04G14300, ONIVA03G12380, ONIVA04G25800, ONIVA11G02040, ONIVA06G05850, ONIVA01G23190, ONIVA06G20960, EPlONIG00000000372, ONIVA02G16200, ONIVA01G22100, ONIVA07G03220, ONIVA06G15910, ONIVA12G04320, ONIVA08G06760, ONIVA08G15320, ONIVA05G05540, ONIVA02G41170, ONIVA11G19030,
ONIVA08G21650, ONIVA05G00480, ONIVA02G19330, ONIVA02G10450, ONIVA07G18440, ONIVA09G04510, ONIVA09G05330, ONIVA01G24380, ONIVA07G24470, ONIVA12G04490, ONIVA05G23890, ONIVA01G16810, ONIVA08G04570, ONIVA04G15910, ONIVA06G20300, ONIVA01G44020, ONIVA05G00380, ONIVA03G03270, ONIVA11G21490, ONIVA01G19430, ONIVA04G26220, ONIVA09G10050, ONIVA04G06740, ONIVA04G02610, ONIVA01G14270,
ONIVA12G13560, ONIVA09G18060, EPlONIG00000000438, ONIVA05G22440, ONIVA04G17840, ONIVA11G18930, ONIVA07G08670, ONIVA01G16800, ONIVA03G38010, ONIVA07G20650, ONIVA03G01230, ONIVA03G14280, ONIVA09G13680, ONIVA03G23260, EPlONIG00000001870, ONIVA02G28480, ONIVA06G18380, ONIVA09G09530, ONIVA10G04520, ONIVA09G07750, ONIVA09G20740, ONIVA02G41010, ONIVA02G17120, ONIVA12G05030, ONIVA04G24900,
ONIVA04G01320, ONIVA03G41130, ONIVA09G03700, ONIVA08G15490, ONIVA05G07220, ONIVA08G17550, ONIVA11G00140, ONIVA05G11460, ONIVA10G16530, ONIVA03G20160, ONIVA04G29020, ONIVA05G26280, ONIVA05G24070, ONIVA01G23640, ONIVA01G20820, ONIVA02G26700, ONIVA02G36010, ONIVA03G15550, ONIVA03G33760, ONIVA03G28740, ONIVA07G26720, ONIVA11G14210, ONIVA03G42290, ONIVA03G40180, ONIVA06G20390,
ONIVA04G26460, ONIVA12G12850, ONIVA05G26070, ONIVA07G15700, ONIVA07G18790, ONIVA06G23310, ONIVA02G01530, ONIVA06G07350, ONIVA04G23790, ONIVA09G11450, ONIVA06G23510, EPlONIG00000001931, ONIVA01G44980, ONIVA06G04020, ONIVA05G29030, ONIVA10G07390, ONIVA06G16450, ONIVA06G10460, ONIVA01G47030, ONIVA09G20610, ONIVA07G18050, ONIVA02G19290, ONIVA01G44610, ONIVA06G14160, ONIVA06G10120,
ONIVA01G49050, ONIVA03G30440, ONIVA02G23280, ONIVA02G08720, ONIVA08G01260, ONIVA12G10770, ONIVA07G10500, ONIVA10G19400, ONIVA12G10100, ONIVA04G12580, ONIVA01G47130, ONIVA02G26320, ONIVA03G26800, EPlONIG00000000038, ONIVA11G12740, ONIVA01G34270, ONIVA02G23010, ONIVA07G03660, ONIVA02G30900, ONIVA03G06450, ONIVA03G26610, ONIVA03G30860, ONIVA01G23820, ONIVA11G23060, ONIVA03G37480,
EPlONIG00000000791, ONIVA06G23730, ONIVA07G07810, ONIVA03G40960, ONIVA08G04860, ONIVA02G08680, ONIVA08G02360, ONIVA10G04060, ONIVA08G26790, ONIVA05G01820, ONIVA01G39450, ONIVA12G17540, ONIVA02G22360, ONIVA10G02400, ONIVA11G11960, ONIVA08G05620, ONIVA09G11170, ONIVA03G14180, ONIVA02G15430, ONIVA07G13960, ONIVA10G12670, ONIVA01G34830, ONIVA10G16340, ONIVA12G04330, ONIVA12G14040,
ONIVA05G14500, ONIVA01G04660, ONIVA01G28450, ONIVA10G06040, ONIVA05G14070, ONIVA05G23140, ONIVA06G30500, ONIVA11G03300, ONIVA05G28080, ONIVA03G13400, ONIVA01G23830, ONIVA11G16590, ONIVA09G15060, ONIVA08G19720, ONIVA08G26980, ONIVA05G17290, ONIVA02G04030, ONIVA10G20290, ONIVA08G23900, ONIVA01G48670, ONIVA05G15180, ONIVA08G01660, ONIVA01G07210, ONIVA03G38510, ONIVA05G10140,
ONIVA12G02890, ONIVA05G05300, ONIVA06G13040, ONIVA01G18220, ONIVA03G06080, ONIVA07G12330, ONIVA04G02680, ONIVA07G10260, ONIVA01G40730, ONIVA05G01310, ONIVA11G08660, ONIVA02G07400, ONIVA02G02110, ONIVA06G03930, ONIVA02G22830, ONIVA04G07280, ONIVA04G14790, ONIVA06G00580, ONIVA12G17230, ONIVA06G09040, ONIVA01G33030, ONIVA01G00450, ONIVA07G27010, ONIVA03G21690, ONIVA10G07960,
ONIVA09G08550, ONIVA03G00700, ONIVA11G03550, ONIVA06G05770, EPlONIG00000000013, ONIVA11G15100, ONIVA02G23830, ONIVA12G06820, ONIVA05G03110, EPlONIG00000000190, ONIVA01G37930, ONIVA04G27650, ONIVA12G12990, ONIVA08G02060, ONIVA04G28100, ONIVA06G16710, ONIVA01G31440, ONIVA12G09310, ONIVA02G40950, ONIVA02G05690, ONIVA01G36440, ONIVA02G41240, ONIVA02G07020, ONIVA07G12300, ONIVA07G10890,
ONIVA09G04140, ONIVA06G14230, ONIVA04G16940, ONIVA09G19290, ONIVA02G34110, ONIVA01G44300, ONIVA05G15050, EPlONIG00000000048, ONIVA02G02980, ONIVA08G01140, ONIVA06G15090, ONIVA10G19500, EPlONIG00000000594, ONIVA10G03460, ONIVA09G05900, ONIVA12G08880, ONIVA03G12450, ONIVA07G25160, ONIVA02G36910, ONIVA08G22370, ONIVA01G51520, ONIVA06G15070, ONIVA08G01110, ONIVA12G13750, ONIVA02G28810,
EPlONIG00000001955, ONIVA11G09110, ONIVA02G20580, ONIVA08G04160, ONIVA06G14010, ONIVA12G00180, ONIVA06G24840, ONIVA08G02270, EPlONIG00000001174, ONIVA09G04410, ONIVA10G08630, ONIVA01G33420, ONIVA05G12460, ONIVA02G31160, ONIVA01G23490, ONIVA05G28010, ONIVA10G16440, ONIVA08G12710, ONIVA07G13750, ONIVA08G23300, ONIVA01G43490, EPlONIG00000001637, ONIVA05G18630, ONIVA07G23670, ONIVA10G15920,
ONIVA07G19490, ONIVA03G12770, ONIVA01G25380, ONIVA01G10510, ONIVA04G10160, ONIVA02G26600, ONIVA06G16720, ONIVA07G17110, ONIVA04G08900, ONIVA01G31180, ONIVA02G40020, ONIVA12G07330, ONIVA09G02620, ONIVA04G29380, ONIVA01G21940, ONIVA06G23440, ONIVA03G34140, EPlONIG00000001338, ONIVA08G24780, ONIVA06G27790, ONIVA03G32060, EPlONIG00000001369, ONIVA10G12300, ONIVA04G16110, ONIVA01G15720,
ONIVA06G06270, ONIVA08G14790, ONIVA05G18930, ONIVA03G20680, ONIVA10G19310, ONIVA01G23880, ONIVA01G10370, ONIVA07G11460, ONIVA09G13360, ONIVA02G02480, ONIVA02G07380, ONIVA08G25250, ONIVA04G13050, ONIVA12G02580, ONIVA04G15620, ONIVA07G00460, ONIVA02G23160, ONIVA11G19900, ONIVA06G05860, ONIVA04G06800, ONIVA03G08400, ONIVA09G19840, ONIVA07G03890, ONIVA07G11950, ONIVA07G11070,
ONIVA02G40010, EPlONIG00000001180, ONIVA02G31790, ONIVA02G17930, ONIVA07G22510, ONIVA06G01220, ONIVA10G20590, ONIVA11G01850, EPlONIG00000001687, ONIVA05G04220, ONIVA01G37850, ONIVA05G04140, ONIVA12G16730, ONIVA04G20310, ONIVA03G20530, ONIVA07G11970, ONIVA05G18120, ONIVA10G13680, ONIVA01G38410, ONIVA05G21840, ONIVA01G40210, ONIVA06G11670, ONIVA03G39330, ONIVA04G15830, ONIVA08G16000,
ONIVA12G14090, ONIVA08G20550, ONIVA09G05520, ONIVA06G28710, ONIVA11G03320, ONIVA03G17410, ONIVA03G34000, ONIVA06G23860, ONIVA06G06070, ONIVA06G09620, EPlONIG00000000191, ONIVA03G07510, ONIVA04G18560, EPlONIG00000001368, ONIVA06G30240, ONIVA02G13150, ONIVA02G00940, ONIVA02G22780, EPlONIG00000000277, ONIVA08G23850, ONIVA08G23700, ONIVA12G12440, ONIVA03G11800, ONIVA12G02800, ONIVA10G00730,
ONIVA09G03910, ONIVA01G29700, ONIVA12G00840, ONIVA02G02010, ONIVA08G10930, ONIVA05G16340, ONIVA07G03790, ONIVA01G16100, ONIVA03G18640, ONIVA11G19290, ONIVA05G11790, ONIVA03G04980, ONIVA04G23680, ONIVA01G45500, ONIVA08G21660, ONIVA12G07240, ONIVA12G06640, ONIVA03G41180, ONIVA06G15110, ONIVA07G23820, ONIVA06G10230, ONIVA04G21120, ONIVA03G20830, ONIVA11G22270, ONIVA12G02950,
ONIVA01G18620, ONIVA01G12060, ONIVA12G08550, ONIVA06G05810, ONIVA01G38570, ONIVA09G10930, EPlONIG00000000669, ONIVA02G22450, ONIVA05G22430, ONIVA03G42640, ONIVA06G09390, ONIVA04G02030, ONIVA01G15530, ONIVA10G02680, ONIVA02G09130, ONIVA03G43970, ONIVA07G08480, ONIVA03G08530, EPlONIG00000000097, ONIVA01G51660

Regulon: ONIVA09G20340 targets
